Organism: Intoshia linei. Proteins placed by automatic annotation (unreviewed entries).

Sub-pathway: acetoacetate from (S)-3-hydroxy-3-methylglutaryl-CoA
Step 1 of 1: hydroxymethylglutaryl-CoA lyase (EC 4.1.3.4). Genes: A3Q56_03050 (A0A177B4I1)
  (3S)-3-hydroxy-3-methylglutaryl-CoA = acetoacetate + acetyl-CoA [RHEA:24404]

Pathway: (S)-3-hydroxy-3-methylglutaryl-CoA degradation (metabolic intermediate metabolism) in Intoshia linei.
